# Glycine, serine and threonine metabolism - Acetivibrio saccincola
KEGG pathway hsc00260
Organism: Acetivibrio saccincola (Prokaryotes > Bacteria > Clostridia > Acetivibrio)
Derived from the reference map by orthology, which does not show that the pathway is active here.
Class: Metabolism > Amino acid metabolism

Serine is derived from 3-phospho-D-glycerate, an intermediate of glycolysis, and glycine is derived from serine. Threonine is an essential amino acid, which animals cannot synthesize. In bacteria and plants, threonine is derived from aspartate.

Threonine biosynthesis, aspartate => homoserine => threonine (module M00018, partly present)
Step 1: L-Aspartate => 4-Phospho-L-aspartate. ATP + L-Aspartate <=> ADP + 4-Phospho-L-aspartate (R00480, EC 2.7.2.4). Catalysed by aspartate kinase: yclM (HVS_12390).
Step 2: 4-Phospho-L-aspartate => L-Aspartate 4-semialdehyde. L-Aspartate 4-semialdehyde + Orthophosphate + NADP+ <=> 4-Phospho-L-aspartate + NADPH + H+ (R02291, EC 1.2.1.11). Catalysed by aspartate-semialdehyde dehydrogenase: asd (HVS_09150).
Step 3: L-Aspartate 4-semialdehyde <=> L-Homoserine. L-Homoserine + NAD+ <=> L-Aspartate 4-semialdehyde + NADH + H+ (R01773, EC 1.1.1.3). Catalysed by homoserine dehydrogenase: hom (HVS_12395). Alternatively: L-Homoserine + NADP+ <=> L-Aspartate 4-semialdehyde + NADPH + H+ (R01775, EC 1.1.1.3). Catalysed by homoserine dehydrogenase: hom.
Step 4: L-Homoserine => O-Phospho-L-homoserine. Reaction R01771. No gene is listed for this step.
Step 5: O-Phospho-L-homoserine => L-Threonine. O-Phospho-L-homoserine + H2O <=> L-Threonine + Orthophosphate (R01466, EC 4.2.3.1). Catalysed by threonine synthase: thrC (HVS_11450).

Further reactions
  Glycine <=> L-Serine. 5,10-Methylenetetrahydrofolate + Glycine + H2O <=> Tetrahydrofolate + L-Serine (R00945, EC 2.1.2.1). Catalysed by glycine hydroxymethyltransferase: glyA (HVS_07605).
  3-Phospho-D-glycerate <=> 3-Phosphonooxypyruvate. 3-Phospho-D-glycerate + NAD+ <=> 3-Phosphonooxypyruvate + NADH + H+ (R01513, EC 1.1.1.95). Catalysed by D-3-phosphoglycerate dehydrogenase / 2-oxoglutarate reductase: serA (HVS_02505).
  Glycine <=> L-2-Amino-3-oxobutanoic acid. Acetyl-CoA + Glycine <=> CoA + L-2-Amino-3-oxobutanoic acid (R00371, EC 2.3.1.29). Catalysed by glycine C-acetyltransferase: HVS_14775.
  L-Threonine => L-2-Amino-3-oxobutanoic acid. L-Threonine + NAD+ <=> L-2-Amino-3-oxobutanoic acid + NADH + H+ (R01465, EC 1.1.1.103). Catalysed by threonine 3-dehydrogenase: tdh (HVS_14780).
  L-Serine => Phosphatidylserine. CDP-diacylglycerol + L-Serine <=> CMP + Phosphatidylserine (R01800, EC 2.7.8.8). Catalysed by CDP-diacylglycerol---serine O-phosphatidyltransferase: HVS_00070, HVS_00355.
  L-Serine => L-Tryptophan. L-Serine + Indoleglycerol phosphate <=> L-Tryptophan + D-Glyceraldehyde 3-phosphate + H2O (R02722, EC 4.2.1.20). Catalysed by tryptophan synthase alpha chain: trpA (HVS_02440); tryptophan synthase beta chain: trpB1 (HVS_02435); tryptophan synthase beta chain: trpB2 (HVS_12495).
  2-Phospho-D-glycerate <=> 3-Phospho-D-glycerate (R01518, EC 5.4.2.12). Catalysed by 2,3-bisphosphoglycerate-independent phosphoglycerate mutase: gpmI (HVS_12170); 2,3-bisphosphoglycerate-independent phosphoglycerate mutase: HVS_11105.
